Pathway: RNA degradation - Bacillus glycinifermentans
KEGG pathway bgy03018
Organism: Bacillus glycinifermentans (Prokaryotes > Bacteria > Bacilli > Bacillus)
The steps and any description are KEGG's general ones. This genome's genes are matched to them by orthology.
Class: Genetic Information Processing > Folding, sorting and degradation

[Genes]
  pfkA (BGLY_3454): ATP-dependent 6-phosphofructokinase [K00850; EC 2.7.1.11]
  eno (BGLY_4046): Enolase [K01689; EC 4.2.1.11]
  rho (BGLY_4360): transcription termination factor Rho [K03628]
  BGLY_2446: ATP-dependent DNA helicase [K03654; EC 5.6.2.4]
  BGLY_2713: ATP-dependent DNA helicase RecQ [K03654; EC 5.6.2.4]
  hfq (BGLY_2172): host factor-I protein [K03666]
  dnaK (BGLY_3007): molecular chaperone DnaK [K04043]
  groL (BGLY_0649): 60 kDa chaperonin [K04077; EC 5.6.1.7]
  cshA (BGLY_0566): DEAD-box ATP-dependent RNA helicase CshA [K05592; EC 5.6.2.7]
  deaD (BGLY_4608): ATP-dependent RNA helicase [K05592; EC 5.6.2.7]
  rnr (BGLY_4026): Ribonuclease R [K12573; EC 3.1.13.1]
  rnjA (BGLY_1662): ribonuclease J [K12574; EC 3.1.-.-]
  rnjB (BGLY_2097): ribonuclease J [K12574; EC 3.1.-.-]
  rny (BGLY_2112): ribonucrease Y [K18682; EC 3.1.-.-]
